A KEGG organism pathway
Organism: Bacteroides zoogleoformans (Prokaryotes > Bacteria > Bacteroidota > Bacteroides)
Derived from the reference map by orthology, which does not show that the pathway is active here.

Reaction sequence 1 (genes listed for only part of it)
(1) GTP => 2,5-Diamino-6-(5-phospho-D-ribosylamino)pyrimidin-4(3H)-one. GTP + 4 H2O <=> Formate + 2,5-Diamino-6-(5-phospho-D-ribosylamino)pyrimidin-4(3H)-one + 2 Orthophosphate (R00425, EC 3.5.4.25). Catalysed by 3,4-dihydroxy 2-butanone 4-phosphate synthase / GTP cyclohydrolase II: C4H11_11020.
(2) 2,5-Diamino-6-(5-phospho-D-ribosylamino)pyrimidin-4(3H)-one => 5-Amino-6-(5'-phosphoribosylamino)uracil. 2,5-Diamino-6-(5-phospho-D-ribosylamino)pyrimidin-4(3H)-one + H2O <=> 5-Amino-6-(5'-phosphoribosylamino)uracil + Ammonia (R03459, EC 3.5.4.26). Catalysed by diaminohydroxyphosphoribosylaminopyrimidine deaminase / 5-amino-6-(5-phosphoribosylamino)uracil reductase: ribD (C4H11_09820).
(3) 5-Amino-6-(5'-phosphoribosylamino)uracil => 5-Amino-6-(5'-phospho-D-ribitylamino)uracil. 5-Amino-6-(5'-phospho-D-ribitylamino)uracil + NADP+ <=> 5-Amino-6-(5'-phosphoribosylamino)uracil + NADPH + H+ (R03458, EC 1.1.1.193). Catalysed by diaminohydroxyphosphoribosylaminopyrimidine deaminase / 5-amino-6-(5-phosphoribosylamino)uracil reductase: ribD.
(4) 5-Amino-6-(5'-phospho-D-ribitylamino)uracil => 5-Amino-6-(1-D-ribitylamino)uracil. Reaction R07280. No gene is listed for this step.
(5) New starting compound: D-Ribulose 5-phosphate => L-3,4-Dihydroxybutan-2-one 4-phosphate. D-Ribulose 5-phosphate <=> L-3,4-Dihydroxybutan-2-one 4-phosphate + Formate (R07281, EC 4.1.99.12). Catalysed by 3,4-dihydroxy 2-butanone 4-phosphate synthase / GTP cyclohydrolase II: C4H11_11020.
(6) 5-Amino-6-(1-D-ribitylamino)uracil + L-3,4-Dihydroxybutan-2-one 4-phosphate => 6,7-Dimethyl-8-(D-ribityl)lumazine. 5-Amino-6-(1-D-ribitylamino)uracil + L-3,4-Dihydroxybutan-2-one 4-phosphate <=> 6,7-Dimethyl-8-(D-ribityl)lumazine + 2 H2O + Orthophosphate (R04457, EC 2.5.1.78). Catalysed by 6,7-dimethyl-8-ribityllumazine synthase: C4H11_05780.
(7) 6,7-Dimethyl-8-(D-ribityl)lumazine => Riboflavin. 2 6,7-Dimethyl-8-(D-ribityl)lumazine <=> Riboflavin + 5-Amino-6-(1-D-ribitylamino)uracil (R00066, EC 2.5.1.9). Catalysed by riboflavin synthase: C4H11_13410.
(8) Riboflavin => FMN. ATP + Riboflavin <=> ADP + FMN (R00549, EC 2.7.1.26). Catalysed by riboflavin kinase / FMN adenylyltransferase: C4H11_06620.
(9) FMN => FAD. ATP + FMN <=> Diphosphate + FAD (R00161, EC 2.7.7.2). Catalysed by riboflavin kinase / FMN adenylyltransferase: C4H11_06620.

This pathway is Riboflavin metabolism - Bacteroides zoogleoformans.
KEGG pathway bzg00740
Class: Metabolism > Metabolism of cofactors and vitamins
